Phospholipid metabolism in Saccharomonospora cyanea NA-134

Class: Lipid metabolism. Proteins placed by automatic annotation (unreviewed entries).

Other members. Genes: SaccyDRAFT_3003 (H5XJT0), SaccyDRAFT_3361 (H5XPX0)
